Purine salvage in Candidatus Ishikawaella capsulata Mpkobe

Genome GCF_000828515.1 (Gammaproteobacteria); 3 of 5 orthologous groups present.

- DeoD, Purine-nucleoside phosphorylase (COG0813; EC 2.4.2.1): ICMP_RS02795 (WP_041069758.1, 239 aa)
  (1) a purine D-ribonucleoside + phosphate = a purine nucleobase + alpha-D-ribose 1-phosphate. (2) a purine 2'-deoxy-D-ribonucleoside + phosphate = a purine nucleobase + 2-deoxy-alpha-D-ribose 1-phosphate
- Apt, Adenine/guanine phosphoribosyltransferases (COG0503; EC 2.4.2.7): ICMP_RS01690 (WP_041070083.1, 183 aa)
  AMP + diphosphate = 5-phospho-alpha-D-ribose 1-diphosphate + adenine
- HptA, Hypoxanthine-guanine phosphoribosyltransferase (COG0634; EC 2.4.2.8): ICMP_RS01085 (WP_041068996.1, 178 aa)
  IMP + diphosphate = hypoxanthine + 5-phospho-alpha-D-ribose 1-diphosphate
Not found in this genome: XapA (COG0005), Hpt1 (COG2236)
